Pathway: Glycerophospholipid metabolism - Spiroplasma floricola
KEGG pathway sfz00564
Organism: Spiroplasma floricola (Prokaryotes > Bacteria > Mycoplasmatota > Spiroplasma)
Genes are placed on KEGG's reference pathway by orthology. The organism may not use every step.
Class: Metabolism > Lipid metabolism

[Reactions]
* Phosphatidate => CDP-diacylglycerol. CTP + Phosphatidate <=> Diphosphate + CDP-diacylglycerol (R01799, EC 2.7.7.41). Catalysed by phosphatidate cytidylyltransferase: cdsA (SFLOR_v1c07960).
* sn-Glycero-3-phosphocholine => sn-Glycerol 3-phosphate + Choline. sn-Glycero-3-phosphocholine + H2O <=> Choline + sn-Glycerol 3-phosphate (R01030, EC 3.1.4.46). Catalysed by glycerophosphoryl diester phosphodiesterase: glpQ (SFLOR_v1c10720).
* sn-Glycerol 3-phosphate <=> Glycerone phosphate. sn-Glycerol 3-phosphate + NAD+ <=> Glycerone phosphate + NADH + H+ (R00842, EC 1.1.1.94). Catalysed by glycerol-3-phosphate dehydrogenase (NAD(P)+): gpsA (SFLOR_v1c03220).
* 1-Acyl-sn-glycerol 3-phosphate => Phosphatidate. Phosphatidate + CoA <=> 1-Acyl-sn-glycerol 3-phosphate + Acyl-CoA (R02241, EC 2.3.1.51). Catalysed by 1-acyl-sn-glycerol-3-phosphate acyltransferase: plsC (SFLOR_v1c08040).
* sn-Glycerol 3-phosphate <=> Glycerone phosphate. sn-Glycerol 3-phosphate + NADP+ <=> Glycerone phosphate + NADPH + H+ (R00844, EC 1.1.1.94). Catalysed by glycerol-3-phosphate dehydrogenase (NAD(P)+): gpsA.
* sn-Glycerol 3-phosphate <=> Glycerone phosphate. sn-Glycerol 3-phosphate + FAD <=> Glycerone phosphate + FADH2 (R00848, EC 1.1.5.3). Catalysed by glycerol-3-phosphate dehydrogenase: glpO (SFLOR_v1c05740).
* sn-Glycerol 3-phosphate => 1-Acyl-sn-glycerol 3-phosphate. Acyl phosphate + sn-Glycerol 3-phosphate <=> 1-Acyl-sn-glycerol 3-phosphate + Orthophosphate (R12241, EC 2.3.1.275). Catalysed by acyl phosphate:glycerol-3-phosphate acyltransferase: plsY (SFLOR_v1c05770).
* sn-Glycero-3-phosphoethanolamine => Ethanolamine + sn-Glycerol 3-phosphate. sn-Glycero-3-phosphoethanolamine + H2O <=> Ethanolamine + sn-Glycerol 3-phosphate (R01470, EC 3.1.4.46). Catalysed by glycerophosphoryl diester phosphodiesterase: glpQ.
* CDP-diacylglycerol => Phosphatidylglycerophosphate. CDP-diacylglycerol + sn-Glycerol 3-phosphate <=> CMP + Phosphatidylglycerophosphate (R01801, EC 2.7.8.5). Catalysed by CDP-diacylglycerol---glycerol-3-phosphate 3-phosphatidyltransferase: pgsA (SFLOR_v1c09330).
